Organism: Christiangramia aestuarii. Proteins placed by automatic annotation (unreviewed entries).

Sub-pathway: glutaryl-CoA from L-lysine
Step 6 of 6: dihydrolipoyllysine-residue succinyltransferase (EC 2.3.1.61). Genes: odhB (FLP08_11330, A0A7K1LQX5)
  N(6)-[(R)-dihydrolipoyl]-L-lysyl-[protein] + succinyl-CoA = N(6)-[(R)-S(8)-succinyldihydrolipoyl]-L-lysyl-[protein] + CoA [RHEA:15213]

Pathway: L-lysine degradation via saccharopine pathway (amino-acid degradation) in Christiangramia aestuarii.
